EMBL GEMs Galbibacter marinus ck I2 15: Cysteine Metabolism
Organism: Galbibacter marinus ck I2 15
13 reactions and 21 genes.
The model file names no subsystems; reactions are grouped by the subsystem or pathway that their identifiers have in BiGG, VMH, KEGG or MetaCyc, so a group may be only a fragment of its pathway.

1. Alanyl aminopeptidase (cys-gly), EC 3.4.13.18
   Cys-Gly + H2O → L-Cysteine + Glycine  (cytosol)
   Genes: WP_008990372.1 or WP_008990709.1 or WP_008992444.1

2. Cysteine synthase  Thiosulfate, EC 2.5.1.47, 2.5.1.49, 4.2.99.8
   O-Acetyl-L-serine + Reduced thioredoxin + Thiosulfate ⇌ Acetate + L-Cysteine + H+ + Sulfite + Oxidized thioredoxin  (cytosol)

3. Cysteine Desulfhydrase, EC 4.4.1.8
   L-Cysteine + H2O → Hydrogen sulfide + Ammonium + Pyruvate  (cytosol)
   Genes: WP_008991648.1 or WP_008992852.1

4. Cysteine synthase, EC 2.5.1.65
   O-Acetyl-L-serine + Hydrogen sulfide → Acetate + L-Cysteine + H+  (cytosol)
   Genes: WP_008990516.1 or WP_008990690.1

5. Cysteine desulfurase
   L-Cysteine → L-Alanine + Sulfur  (cytosol)
   Genes: WP_008990372.1

6. Cysteine transaminase, EC 2.6.1.3
   2-Oxoglutarate + L-Cysteine ⇌ L-Glutamate + Mercaptopyruvate  (cytosol)
   Genes: WP_008992364.1

7. Sulfate adenyltransferase, EC 2.7.7.4
   ATP + GTP + H2O + Sulfate → Adenosine 5'-phosphosulfate + GDP + Phosphate + Diphosphate  (cytosol)
   Genes: WP_008991782.1 or (WP_008992919.1 and WP_008992920.1)

8. Adenylyl-sulfate kinase, EC 2.7.1.25
   Adenosine 5'-phosphosulfate + ATP → ADP + H+ + 3'-Phosphoadenylyl sulfate  (cytosol)
   Genes: WP_008990424.1 or WP_008992918.1 or (WP_008992919.1 and WP_008992920.1)

9. Phosphoadenylyl-sulfate reductase (thioredoxin), EC 1.8.4.8
   3'-Phosphoadenylyl sulfate + Reduced thioredoxin → 2 H+ + Adenosine 3',5'-bisphosphate + Sulfite + Oxidized thioredoxin  (cytosol)
   Genes: WP_008990328.1 or WP_008991296.1 or WP_008992890.1 or (WP_008991296.1 and WP_008992890.1) or (WP_008992065.1 and WP_008992890.1) or (WP_008992643.1 and WP_008992890.1)

10. 3',5'-bisphosphate nucleotidase, EC 3.1.3.7
   H2O + Adenosine 3',5'-bisphosphate → AMP + Phosphate  (cytosol)
   Genes: WP_008990837.1 or WP_008992916.1

11. Serine O-acetyltransferase, EC 2.3.1.30
   Acetyl-CoA + L-Serine ⇌ O-Acetyl-L-serine + CoA  (cytosol)
   Genes: WP_008990689.1

12. O-acetyl-L-serine sulfhydrylase, EC 2.5.1.47
   O-Acetyl-L-serine + Thiosulfate → Acetate + S-Sulfo-L-cysteine  (cytosol)
   Genes: WP_008990690.1

13. S-sulfo-L-cysteine sulfite lyase
   2 Reduced glutathione + S-Sulfo-L-cysteine → L-Cysteine + Oxidized glutathione + H+ + Sulfite  (cytosol)